2021364.4 (emmamglass/Gardnerella_Pangenome): Nitrogen metabolism
Organism: Bifidobacteriaceae bacterium N170
3 reactions and 5 genes.
The model file names no subsystems; reactions are grouped by the subsystem or pathway that their identifiers have in BiGG, VMH, KEGG or MetaCyc, so a group may be only a fragment of its pathway.
Identifiers like gvg:HMPREF0421_20757 are KEGG genes, often of other species, which seem to stand in for this genome's matching genes.

reaction | equation | compartment | EC | gene rule | PMID
rxn01016_c: ATP:carbamate phosphotransferase | Carbamate + ATP ⇌ ADP + Carbamoylphosphate | cytosol | 2.7.2.2 | haxi:HAALTHF_04080n or gvg:HMPREF0421_20757 or gvg:HMPREF0421_20758 | -
rxn14028_c: ammonium-hydroxide:NADP+ oxidoreductase | Nitrite + 3 NADH + 4 H+ → NH4OH + H2O + 3 NAD | cytosol | 1.7.1.4 | mah:MEALZ_2286 | -
rxn06874_c: reduced ferredoxin:dinitrogen oxidoreductase (ATP-hydrolysing) | N2 + 8 Reducedferredoxin + 16 H2O + 16 ATP ⇌ 8 Oxidizedferredoxin + H2 + 16 ADP + 16 Phosphate + 2 NH3 + 6 H+ | cytosol | 1.18.6.1 | cyp:PCC8801_1785 | -

Genes: haxi:HAALTHF_04080n, gvg:HMPREF0421_20757, gvg:HMPREF0421_20758, mah:MEALZ_2286, cyp:PCC8801_1785